One subsystem of AGORA2 Clostridium stercorarium subsp stercorarium DSM 8532, a genome-scale metabolic model of Clostridium stercorarium subsp stercorarium DSM 8532, version 2.01: 11 reactions and 15 genes.

1. Carbamoyl-Phosphate Synthase (Glutamine-Hydrolysing), EC 6.3.5.5
   2 ATP + L-glutamine + H2O + Bicarbonate → 2 ADP + Carbamoyl phosphate + L-glutamate + 2 H+ + phosphate  (cytosol)
   Genes: CLST_RS03870 and (CLST_RS11030 or CLST_RS03865)
   Rhea 18636; KEGG R00575; MetaNetX MNXR96485

2. aspartate carbamoyltransferase, EC 2.1.3.2
   L-aspartate + Carbamoyl phosphate → N-Carbamoyl-L-aspartate + H+ + phosphate  (cytosol)
   Genes: CLST_RS09815
   Rhea 20016; KEGG R01397; MetaNetX MNXR96080

3. Dihydroorotase, EC 3.5.2.3
   (S)-dihydroorotate + H2O ⇌ N-Carbamoyl-L-aspartate + H+  (cytosol)
   Genes: CLST_RS09810
   Rhea 24299; KEGG R01993; MetaNetX MNXR97428

4. CTP Synthase (Glutamine), EC 6.3.4.2
   ATP + L-glutamine + H2O + UTP → ADP + CTP + L-glutamate + 2 H+ + phosphate  (cytosol)
   Genes: CLST_RS08350
   Rhea 26429; KEGG R00573; MetaNetX MNXR96945

5. dihydoorotic acid dehydrogenase (quinone8), EC 1.3.5.2
   (S)-dihydroorotate + Ubiquinone-8 → Orotate + Ubiquinol-8  (cytosol)
   Genes: CLST_RS03000 and CLST_RS03005
   MetaNetX MNXR68704

6. dihydroorotic acid (menaquinone-8), EC 1.3.5.2
   (S)-dihydroorotate + Menaquinone 8 → Menaquinol 8 + Orotate  (cytosol)
   Genes: CLST_RS03005 and CLST_RS03000
   MetaNetX MNXR26702

7. Orotidine-5-Phosphate Decarboxylase, EC 4.1.1.23
   H+ + Orotidine 5-phosphate → CO2 + UMP  (cytosol)
   Genes: CLST_RS09805
   Rhea 11599; KEGG R00965; MetaNetX MNXR102190

8. Uridine Kinase (ATP:Uridine), EC 2.7.1.213, 2.7.1.48
   ATP + Uridine → ADP + H+ + UMP  (cytosol)
   Genes: CLST_RS07715 or CLST_RS09865
   KEGG R00964; MetaNetX MNXR105162

9. uridine kinase (GTP:Uridine), EC 2.7.1.48
   GTP + Uridine → GDP + H+ + UMP  (cytosol)
   Genes: CLST_RS07715 or CLST_RS09865
   KEGG R00968; MetaNetX MNXR105163

10. uridine kinase (ITP:Uridine), EC 2.7.1.48
   ITP(3-) + Uridine → H+ + IDP(3-) + UMP  (cytosol)
   Genes: CLST_RS07715 or CLST_RS09865
   KEGG R00970; MetaNetX MNXR105164

11. yUMP synthetase, EC 4.2.1.70
   alpha-D-Ribose 5-phosphate + uracil ⇌ H2O + Pseudouridine 5-phosphate  (cytosol)
   Genes: (CLST_RS05130 and CLST_RS01375) or unknown genes and CLST_RS07540 and unknown gene and CLST_RS03595 and unknown gene)
   MetaNetX MNXR70083

Genes: CLST_RS09815, CLST_RS03870, CLST_RS11030, CLST_RS03865, CLST_RS08350, CLST_RS03000, CLST_RS03005, CLST_RS09810, CLST_RS09805, CLST_RS07715, CLST_RS09865, CLST_RS05130, CLST_RS01375, CLST_RS07540, CLST_RS03595

Subsystem: Pyrimidine synthesis